Organism: Ananas comosus
Source: MapMan bin assignment (PLAZA 5.0)

Genes assigned to this bin (1):
- Aco005409

MapMan bin: Cell wall organisation > pectin > modification and degradation > polygalacturonase activities > non-catalytic polygalacturonase regulator
Identifier: 21.3.5.1.4
Parent bin: Cell wall organisation > pectin > modification and degradation > polygalacturonase activities
